Organism: Neisseria shayeganii 871. Proteins placed by automatic annotation (unreviewed entries).

Sub-pathway: L-ectoine from L-aspartate 4-semialdehyde
Step 3 of 3: ectoine synthase (EC 4.2.1.108). Genes: ectC (HMPREF9371_0455, G4CFN5)
  (2S)-4-acetamido-2-aminobutanoate = L-ectoine + H2O [RHEA:17281]

Pathway: ectoine biosynthesis (amine and polyamine biosynthesis) in Neisseria shayeganii 871.
